# D-Amino acid metabolism - Pseudoxanthomonas spadix
KEGG pathway psd00470
Organism: Pseudoxanthomonas spadix (Prokaryotes > Bacteria > other Gammaproteobacteria > Pseudoxanthomonas)
The steps and any description are KEGG's general ones. This genome's genes are matched to them by orthology.
Class: Metabolism > Metabolism of other amino acids

[Reactions]
- L-Arginine <=> D-Arginine (R00567, EC 5.1.1.10). Catalysed by amino-acid racemase: DSC_11400.
- L-Alanine <=> D-Alanine (R00401, EC 5.1.1.1). Catalysed by alanine racemase: alr (DSC_13785).
- D-Alanine => D-Alanyl-D-alanine. ATP + 2 D-Alanine <=> ADP + Orthophosphate + D-Alanyl-D-alanine (R01150, EC 6.3.2.4). Catalysed by D-alanine-D-alanine ligase: ddl (DSC_02890).
- L-Aspartate <=> D-Aspartate (R00491, EC 5.1.1.13). Catalysed by aspartate racemase: DSC_11375.
- L-Glutamine <=> D-Glutamine (R00579, EC 5.1.1.10). Catalysed by amino-acid racemase: DSC_11400.
- N-Acetyl-D-glutamate <=> N-Acetyl-L-glutamate (R13097, EC 5.1.1.25). Catalysed by L-Ala-D/L-Glu epimerase / N-acetyl-D-glutamate racemase: DSC_15635.
- L-Serine <=> D-Serine (R00589, EC 5.1.1.10). Catalysed by amino-acid racemase: DSC_11400.
- L-Ornithine <=> D-Ornithine (R00672, EC 5.1.1.10). Catalysed by amino-acid racemase: DSC_11400.
- D-Phenylalanine => Phenylpyruvate. D-Phenylalanine + H2O + Quinone <=> Phenylpyruvate + Ammonia + Hydroquinone (R01374, EC 1.4.5.1). Catalysed by D-amino-acid dehydrogenase: DSC_13790.
- L-Cysteine <=> D-Cysteine (R00903, EC 5.1.1.10). Catalysed by amino-acid racemase: DSC_11400.
- LL-2,6-Diaminoheptanedioate <=> meso-2,6-Diaminoheptanedioate (R02735, EC 5.1.1.7). Catalysed by diaminopimelate epimerase: dapF (DSC_02955).
- meso-2,6-Diaminoheptanedioate => L-Lysine. meso-2,6-Diaminoheptanedioate <=> L-Lysine + CO2 (R00451, EC 4.1.1.20). Catalysed by bifunctional diaminopimelate decarboxylase / aspartate kinase: DSC_05865.
- L-Lysine <=> D-Lysine (R00460, EC 5.1.1.10). Catalysed by amino-acid racemase: DSC_11400.
